Organism: Zalophus californianus. Proteins placed by automatic annotation (unreviewed entries).

Sub-pathway: L-asparagine from L-aspartate (L-Gln route)
Step 1 of 1: asparagine synthase (glutamine-hydrolyzing) (EC 6.3.5.4). Genes: ASNS (A0A6J2BB41)
  L-aspartate + L-glutamine + ATP + H2O = L-asparagine + L-glutamate + AMP + diphosphate + H(+) [RHEA:12228]

Pathway: L-asparagine biosynthesis (amino-acid biosynthesis) in Zalophus californianus.
